Protein homeostasis > proteolysis > serine-type peptidase activities > mitochondrion Clp-type protease complex > proteolytic component ClpP2
Gossypium hirsutum, MapMan bin assignment (PLAZA 5.0)

Identifier: 19.4.2.8.1
Parent bin: Protein homeostasis > proteolysis > serine-type peptidase activities > mitochondrion Clp-type protease complex

Genes assigned to this bin (3):
- Gohir.A08G174700
- Gohir.A12G222000
- Gohir.D12G224500
